Organism: Colobus angolensis palliatus. Proteins placed by automatic annotation (unreviewed entries).

Member: NAD(P)H oxidase (H2O2-forming) (EC 1.6.3.1). Genes: ENSCANG00000029868.1 (A0A2K5I8K8)
  NADPH + O2 + H(+) = H2O2 + NADP(+) [RHEA:11260]
  NADH + O2 + H(+) = H2O2 + NAD(+) [RHEA:11264]
Member: NAD(P)H oxidase (H2O2-forming) (EC 1.6.3.1). Genes: ENSCANG00000000254.1 (A0A2K5H7D0)
  NADH + O2 + H(+) = H2O2 + NAD(+) [RHEA:11264]
  NADPH + O2 + H(+) = H2O2 + NADP(+) [RHEA:11260]
Member: iodide peroxidase (EC 1.11.1.8). Genes: ENSCANG00000028064.1 (A0A2K5HYC3)
  2 iodide + H2O2 + 2 H(+) = diiodine + 2 H2O [RHEA:23336]
  [thyroglobulin]-3-iodo-L-tyrosine + [thyroglobulin]-3,5-diiodo-L-tyrosine + H2O2 = [thyroglobulin]-3,3',5-triiodo-L-thyronine + [thyroglobulin]-dehydroalanine + 2 H2O [RHEA:48968]
  [thyroglobulin]-3-iodo-L-tyrosine + iodide + H2O2 + H(+) = [thyroglobulin]-3,5-diiodo-L-tyrosine + 2 H2O [RHEA:48960]
  [thyroglobulin]-L-tyrosine + iodide + H2O2 + H(+) = [thyroglobulin]-3-iodo-L-tyrosine + 2 H2O [RHEA:48956]
  2 [thyroglobulin]-3,5-diiodo-L-tyrosine + H2O2 = [thyroglobulin]-L-thyroxine + [thyroglobulin]-dehydroalanine + 2 H2O [RHEA:48964]
Member: iodide peroxidase (EC 1.11.1.8). Genes: ENSCANG00000028064.1 (A0A2K5HY95)
  2 [thyroglobulin]-3,5-diiodo-L-tyrosine + H2O2 = [thyroglobulin]-L-thyroxine + [thyroglobulin]-dehydroalanine + 2 H2O [RHEA:48964]
  [thyroglobulin]-3-iodo-L-tyrosine + [thyroglobulin]-3,5-diiodo-L-tyrosine + H2O2 = [thyroglobulin]-3,3',5-triiodo-L-thyronine + [thyroglobulin]-dehydroalanine + 2 H2O [RHEA:48968]
  [thyroglobulin]-L-tyrosine + iodide + H2O2 + H(+) = [thyroglobulin]-3-iodo-L-tyrosine + 2 H2O [RHEA:48956]
  2 iodide + H2O2 + 2 H(+) = diiodine + 2 H2O [RHEA:23336]
  [thyroglobulin]-3-iodo-L-tyrosine + iodide + H2O2 + H(+) = [thyroglobulin]-3,5-diiodo-L-tyrosine + 2 H2O [RHEA:48960]

Pathway: thyroid hormone biosynthesis (hormone biosynthesis) in Colobus angolensis palliatus.
